Hydrogen sulfide biosynthesis in Spinactinospora alkalitolerans

Class: Sulfur metabolism. Proteins placed by automatic annotation (unreviewed entries).

Sub-pathway: sulfite from sulfate
Step 2 of 3: adenylyl-sulfate kinase (EC 2.7.1.25). Genes: cysC (HDA32_000675, A0A852TPL8)
  adenosine 5'-phosphosulfate + ATP = 3'-phosphoadenylyl sulfate + ADP + H(+) [RHEA:24152]
